Pyridoxine 5'-phosphate biosynthesis in Corynebacterium hiratae

Class: Cofactor biosynthesis. Proteins placed by automatic annotation (unreviewed entries).

Sub-pathway: pyridoxine 5'-phosphate from D-erythrose 4-phosphate
Step 3 of 5: phosphoserine transaminase (EC 2.6.1.52). Genes: serC (FNY97_06040, A0A553FYF3)
  O-phospho-L-serine + 2-oxoglutarate = 3-phosphooxypyruvate + L-glutamate [RHEA:14329]
  4-(phosphooxy)-L-threonine + 2-oxoglutarate = (R)-3-hydroxy-2-oxo-4-phosphooxybutanoate + L-glutamate [RHEA:16573]
